Histidine metabolism - Chroicocephalus ridibundus (black-headed gull)
KEGG pathway crid00340
Organism: Chroicocephalus ridibundus (black-headed gull) (Eukaryotes > Animals > Birds > other Neoaves)
Genes are placed on KEGG's reference pathway by orthology. The organism may not use every step.
Only part of this genome's gene assignments is listed here.
Class: Metabolism > Amino acid metabolism

## Histidine degradation, histidine => N-formiminoglutamate => glutamate (module M00045, complete in this genome)
(1) L-Histidine => Urocanate. L-Histidine <=> Urocanate + Ammonia (R01168, EC 4.3.1.3). Catalysed by histidine ammonia-lyase: HAL (134510011).
(2) Urocanate => 4-Imidazolone-5-propanoate. 4-Imidazolone-5-propanoate <=> Urocanate + H2O (R02914, EC 4.2.1.49). Catalysed by urocanate hydratase: UROC1 (134521649).
(3) 4-Imidazolone-5-propanoate => N-Formimino-L-glutamate. 4-Imidazolone-5-propanoate + H2O <=> N-Formimino-L-glutamate (R02288, EC 3.5.2.7). Catalysed by imidazolonepropionase: AMDHD1 (134510639).
(4) N-Formimino-L-glutamate => N-Formyl-L-glutamate. Reaction R02286.
(5) N-Formyl-L-glutamate => L-Glutamate. Reaction R00525.
- Alternative to steps 4-5: N-Formimino-L-glutamate <=> L-Glutamate. 5-Formiminotetrahydrofolate + L-Glutamate <=> Tetrahydrofolate + N-Formimino-L-glutamate (R02287, EC 2.1.2.5). Catalysed by glutamate formiminotransferase / formiminotetrahydrofolate cyclodeaminase: FTCD (134518292).

## Further reactions
- N(pi)-Methyl-L-histidine => beta-Alanyl-N(pi)-methyl-L-histidine. ATP + N(pi)-Methyl-L-histidine + beta-Alanine <=> ADP + Orthophosphate + beta-Alanyl-N(pi)-methyl-L-histidine (R03286, EC 6.3.2.11). Catalysed by carnosine synthase: CARNS1 (134515388).
- beta-Alanyl-N(pi)-methyl-L-histidine => N(pi)-Methyl-L-histidine. beta-Alanyl-N(pi)-methyl-L-histidine + H2O <=> beta-Alanine + N(pi)-Methyl-L-histidine (R03288, EC 3.4.13.20). Catalysed by beta-Ala-His dipeptidase: CNDP1 (134511836).
- Imidazole-4-acetaldehyde => Imidazole-4-acetate. Imidazole-4-acetaldehyde + NAD+ + H2O <=> Imidazole-4-acetate + NADH + H+ (R04065, EC 1.2.1.3). Catalysed by aldehyde dehydrogenase (NAD+): 134518438, ALDH2 (134523106); aldehyde dehydrogenase family 9 member A1: ALDH9A1 (134519354); aldehyde dehydrogenase family 7 member A1: ALDH7A1 (134508582).
- N-Formyl-L-aspartate => L-Aspartate. N-Formyl-L-aspartate + H2O <=> Formate + L-Aspartate (R00526, EC 3.5.1.15). Catalysed by aspartoacylase: ASPA (134518134).
- L-Histidine => Carnosine. ATP + L-Histidine + beta-Alanine <=> ADP + Orthophosphate + Carnosine (R01164, EC 6.3.2.11). Catalysed by carnosine synthase: CARNS1.
- Carnosine => L-Histidine. Carnosine + H2O <=> beta-Alanine + L-Histidine (R01166, EC 3.4.13.18, 3.4.13.20). Catalysed by beta-Ala-His dipeptidase: CNDP1; cytosolic nonspecific dipeptidase: CNDP2 (134511837).
- L-Histidine => Histamine. L-Histidine <=> Histamine + CO2 (R01167, EC 4.1.1.22). Catalysed by histidine decarboxylase: HDC (134520535).
- Histamine => Imidazole-4-acetaldehyde. Histamine + Oxygen + H2O <=> Imidazole-4-acetaldehyde + Ammonia + Hydrogen peroxide (R02150, EC 1.4.3.22). Catalysed by diamine oxidase: AOC1 (134509369).
- Histamine => N-Methylhistamine. S-Adenosyl-L-methionine + Histamine <=> S-Adenosyl-L-homocysteine + N-Methylhistamine (R02155, EC 2.1.1.8). Catalysed by histamine N-methyltransferase: 134518591.
- N-Methylhistamine => Methylimidazole acetaldehyde. N-Methylhistamine + H2O + Oxygen <=> Methylimidazole acetaldehyde + Ammonia + Hydrogen peroxide (R04674, EC 1.4.3.22, 1.4.3.4). Catalysed by monoamine oxidase: 134519803; diamine oxidase: AOC1.
- Methylimidazole acetaldehyde => Methylimidazoleacetic acid. Methylimidazole acetaldehyde + NAD+ + H2O <=> Methylimidazoleacetic acid + NADH + H+ (R04996, EC 1.2.1.5). Catalysed by aldehyde dehydrogenase (NAD(P)+): 134514955.
- Carnosine => beta-Alanyl-N(pi)-methyl-L-histidine. S-Adenosyl-L-methionine + Carnosine <=> S-Adenosyl-L-homocysteine + beta-Alanyl-N(pi)-methyl-L-histidine (R02144, EC 2.1.1.22). Catalysed by carnosine N-methyltransferase: CARNMT1 (134508199); carnosine N-methyltransferase: 134518835.

## Modules complete in this genome
- Histidine degradation, histidine => N-formiminoglutamate => glutamate (M00045)
